Renin-angiotensin system - Miniopterus natalensis (Natal long-fingered bat)
KEGG pathway mna04614
Organism: Miniopterus natalensis (Natal long-fingered bat) (Eukaryotes > Animals > Mammals > Chiroptera)
Derived from the reference map by orthology, which does not show that the pathway is active here.
Class: Organismal Systems > Endocrine system

[Interactions and regulation (reference wiring, genes placed by orthology)]
Angiotensin (1-7) activates MAS1.
REN activates ATP6AP2/DRC9.
Angiotensin II activates AGTR2 and AGTR1.
Angiotensin A activates AGTR2 and AGTR1.
Angiotensin IV activates LNPEP.
Angiotensin III activates AGTR2 and AGTR1.

[Genes]
LNPEP (107539602): leucyl-cystinyl aminopeptidase isoform X1 [K01257; EC 3.4.11.3]
ACE (107531049): angiotensin-converting enzyme [K01283; EC 3.4.15.1]
PRCP (107532471): lysosomal Pro-X carboxypeptidase [K01285; EC 3.4.16.2]
107544834: cathepsin G-like [K01319; EC 3.4.21.20]
107544837: cathepsin G-like [K01319; EC 3.4.21.20]
107545395: LOW QUALITY PROTEIN: cathepsin G-like [K01319; EC 3.4.21.20]
PREP (107540685): prolyl endopeptidase [K01322; EC 3.4.21.26]
KLK1 (107531831): kallikrein-1 [K01325; EC 3.4.21.35]
CMA1 (107531684): LOW QUALITY PROTEIN: chymase [K01329; EC 3.4.21.39]
REN (107538629): renin [K01380; EC 3.4.23.15]
MME (107544695): neprilysin [K01389; EC 3.4.24.11]
THOP1 (107534611): thimet oligopeptidase isoform X1 [K01392; EC 3.4.24.15]
NLN (107529312): neurolysin, mitochondrial [K01393; EC 3.4.24.16]
AGTR1 (107544042): type-1 angiotensin II receptor [K04166]
AGTR2 (107543671): type-2 angiotensin II receptor [K04167]
MAS1 (107535737): proto-oncogene Mas [K04303]
CPA3 (107543971): LOW QUALITY PROTEIN: mast cell carboxypeptidase A [K08780; EC 3.4.17.1]
ACE2 (107529512): angiotensin-converting enzyme 2 [K09708; EC 3.4.17.23]
AGT (107524243): angiotensinogen [K09821]
ANPEP (107540404): aminopeptidase N [K11140; EC 3.4.11.2]
ENPEP (107532496): LOW QUALITY PROTEIN: glutamyl aminopeptidase [K11141; EC 3.4.11.7]
CTSA (107530900): lysosomal protective protein [K13289; EC 3.4.16.5]
ATP6AP2 (107524957): renin receptor [K19514]
DRC9 (107527255): renin receptor [K19514]
